Lyases: phosphorus-oxygen lyases (EC 4.6) in the metabolic network rhea_LEPIN of Leptospira interrogans serogroup Icterohaemorrhagiae serovar Lai (strain 56601)

- 2-C-methyl-D-erythritol 2,4-cyclodiphosphate synthase: CMP + 2-C-methyl-D-erythritol 2,4-cyclic diphosphate <=> 4-CDP-2-C-methyl-D-erythritol 2-phosphate [generic compartment 1]. Genes: LA_3591. EC 4.6.1.12
